Pathway: Ribosome - Mesorhizobium sp. WSM1497
KEGG pathway mesw03010
Organism: Mesorhizobium sp. WSM1497 (Prokaryotes > Bacteria > Alphaproteobacteria > Mesorhizobium)
Derived from the reference map by orthology, which does not show that the pathway is active here.
Class: Genetic Information Processing > Translation

[Genes]
A9K65_008295: 16S ribosomal RNA [K01977]
A9K65_008335: 16S ribosomal RNA [K01977]
A9K65_008310: 23S ribosomal RNA [K01980]
A9K65_008350: 23S ribosomal RNA [K01980]
rrf (A9K65_008315): 5S ribosomal RNA [K01985]
rrf (A9K65_008355): 5S ribosomal RNA [K01985]
A9K65_001565: 30S ribosomal protein S1 [K02945]
A9K65_022220: 30S ribosomal protein S2 [K02967]
A9K65_019555: 30S ribosomal protein S3 [K02982]
A9K65_024175: 30S ribosomal protein S4 [K02986]
A9K65_019610: 30S ribosomal protein S5 [K02988]
A9K65_026145: 30S ribosomal protein S6 [K02990]
A9K65_019505: 30S ribosomal protein S7 [K02992]
A9K65_019595: 30S ribosomal protein S8 [K02994]
A9K65_024500: 30S ribosomal protein S9 [K02996]
A9K65_019520: 30S ribosomal protein S10 [K02946]
A9K65_019640: 30S ribosomal protein S11 [K02948]
A9K65_019500: 30S ribosomal protein S12 [K02950]
A9K65_019635: 30S ribosomal protein S13 [K02952]
A9K65_019590: 30S ribosomal protein S14 [K02954]
A9K65_000080: 30S ribosomal protein S15 [K02956]
A9K65_004865: 30S ribosomal protein S16 [K02959]
A9K65_019570: 30S ribosomal protein S17 [K02961]
A9K65_026150: 30S ribosomal protein S18 [K02963]
A9K65_019545: 30S ribosomal protein S19 [K02965]
A9K65_032380: 30S ribosomal protein S20 [K02968]
A9K65_009475: 30S ribosomal protein S21 [K02970]
A9K65_019450: 50S ribosomal protein L1 [K02863]
A9K65_019540: 50S ribosomal protein L2 [K02886]
A9K65_019525: 50S ribosomal protein L3 [K02906]
A9K65_019530: 50S ribosomal protein L4 [K02926]
A9K65_019585: 50S ribosomal protein L5 [K02931]
A9K65_019600: 50S ribosomal protein L6 [K02933]
A9K65_026155: 50S ribosomal protein L9 [K02939]
A9K65_019455: 50S ribosomal protein L10 [K02864]
A9K65_019445: 50S ribosomal protein L11 [K02867]
A9K65_019460: 50S ribosomal protein L7/L12 [K02935]
A9K65_024495: 50S ribosomal protein L13 [K02871]
A9K65_019575: 50S ribosomal protein L14 [K02874]
A9K65_019620: 50S ribosomal protein L15 [K02876]
A9K65_019560: 50S ribosomal protein L16 [K02878]
A9K65_019650: 50S ribosomal protein L17 [K02879]
A9K65_019605: 50S ribosomal protein L18 [K02881]
A9K65_005185: 50S ribosomal protein L19 [K02884]
A9K65_002210: 50S ribosomal protein L20 [K02887]
A9K65_006200: 50S ribosomal protein L21 [K02888]
A9K65_019550: 50S ribosomal protein L22 [K02890]
A9K65_019535: 50S ribosomal protein L25 [K02892]
A9K65_019580: 50S ribosomal protein L24 [K02895]
A9K65_011345: 50S ribosomal protein L25/general stress protein Ctc [K02897]
A9K65_006205: 50S ribosomal protein L27 [K02899]
A9K65_007790: 50S ribosomal protein L28 [K02902]
A9K65_019565: 50S ribosomal protein L29 [K02904]
A9K65_019615: 50S ribosomal protein L30 [K02907]
A9K65_006500: 50S ribosomal protein L31 [K02909]
A9K65_007045: 50S ribosomal protein L32 [K02911]
A9K65_023040: 50S ribosomal protein L33 [K02913]
A9K65_003210: 50S ribosomal protein L34 [K02914]
A9K65_002215: 50S ribosomal protein L35 [K02916]
A9K65_006950: 50S ribosomal protein L36 [K02919]
